MapMan bin: RNA processing > pre-RNA splicing > U2-type-intron-specific major spliceosome > U1 small nuclear ribonucleoprotein particle (snRNP) > accessory protein activities
Species: Solanum lycopersicum
Database: MapMan bin assignment (MapMan store resource 539)
Identifier: 16.1.1.1.5
Parent bin: RNA processing > pre-RNA splicing > U2-type-intron-specific major spliceosome > U1 small nuclear ribonucleoprotein particle (snRNP)
Child terms with annotated genes: RNA processing > pre-RNA splicing > U2-type-intron-specific major spliceosome > U1 small nuclear ribonucleoprotein particle (snRNP) > accessory protein activities > pre-mRNA splicing factor (RBM25) (1); RNA processing > pre-RNA splicing > U2-type-intron-specific major spliceosome > U1 small nuclear ribonucleoprotein particle (snRNP) > accessory protein activities > pre-mRNA-processing protein (LUC7) (2); RNA processing > pre-RNA splicing > U2-type-intron-specific major spliceosome > U1 small nuclear ribonucleoprotein particle (snRNP) > accessory protein activities > pre-mRNA-processing protein (PRP39) (1); RNA processing > pre-RNA splicing > U2-type-intron-specific major spliceosome > U1 small nuclear ribonucleoprotein particle (snRNP) > accessory protein activities > pre-mRNA-processing protein (PRP40A/B) (2); RNA processing > pre-RNA splicing > U2-type-intron-specific major spliceosome > U1 small nuclear ribonucleoprotein particle (snRNP) > accessory protein activities > pre-mRNA-processing protein (PRP40C) (1)

RNA processing > pre-RNA splicing > U2-type-intron-specific major spliceosome > U1 small nuclear ribonucleoprotein particle (snRNP) > accessory protein activities > pre-mRNA splicing factor (RBM25) (1):
Solyc05g005620

RNA processing > pre-RNA splicing > U2-type-intron-specific major spliceosome > U1 small nuclear ribonucleoprotein particle (snRNP) > accessory protein activities > pre-mRNA-processing protein (LUC7) (2):
LOC101247022, LOC101259518

RNA processing > pre-RNA splicing > U2-type-intron-specific major spliceosome > U1 small nuclear ribonucleoprotein particle (snRNP) > accessory protein activities > pre-mRNA-processing protein (PRP39) (1):
LOC101258918

RNA processing > pre-RNA splicing > U2-type-intron-specific major spliceosome > U1 small nuclear ribonucleoprotein particle (snRNP) > accessory protein activities > pre-mRNA-processing protein (PRP40A/B) (2):
Solyc11g044340, LOC101256011

RNA processing > pre-RNA splicing > U2-type-intron-specific major spliceosome > U1 small nuclear ribonucleoprotein particle (snRNP) > accessory protein activities > pre-mRNA-processing protein (PRP40C) (1):
- LOC101250296 (pre-mRNA-processing protein 40C)
